Lysine metabolism in Bacillus pseudomycoides 219298
Subsystem of AGORA2 Bacillus pseudomycoides 219298, a genome-scale metabolic model of Bacillus pseudomycoides 219298, version 2.01. It holds 7 reactions and 6 genes.

reaction | equation | compartment | EC | gene rule | PMID
ACEDIPIT: Acetyl-L,L-diaminopimelate aminotransferase | 2-Oxoglutarate + N6-Acetyl-LL-2,6-diaminoheptanedioate ⇌ N Acetyl L 2 amino 6 oxopimelate + L-glutamate | cytosol | 2.6.1.- | Bacillus_pseudomycoides_219298__.RAST.CDS.1173 | -
DAPDAi: N-acetyl-L,L-diaminopimelate deacetylase irreversible | H2O + N6-Acetyl-LL-2,6-diaminoheptanedioate → LL-2,6-Diaminoheptanedioate + Acetate | cytosol | - | Bacillus_pseudomycoides_219298__.RAST.CDS.1142 | -
DAPE: diaminopimelate epimerase | LL-2,6-Diaminoheptanedioate ⇌ meso-2,6-Diaminoheptanedioate | cytosol | 5.1.1.7 | Bacillus_pseudomycoides_219298__.RAST.CDS.2097 | -
DAPDC: diaminopimelate decarboxylase | meso-2,6-Diaminoheptanedioate + H+ → CO2 + L-lysine | cytosol | 4.1.1.20 | Bacillus_pseudomycoides_219298__.RAST.CDS.4126 | -
LYSAM: Lysine 2,3-aminomutase (EC 5.4.3.2) | L-lysine ⇌ (3S)-3,6-Diaminohexanoate | cytosol | 5.4.3.2 | Bacillus_pseudomycoides_219298__.RAST.CDS.4959 | -
LYSDC: lysine decarboxylase | H+ + L-lysine → 1,5-Diaminopentane + CO2 | cytosol | 4.1.1.18 | Bacillus_pseudomycoides_219298__.RAST.CDS.1118 | -
L2A6ODs: L-2-Amino-6-oxopimelate conversion to 2,3,4,5-Tetrahydrodipicolinate (spontaneous) | L-2-Amino-6-oxopimelate → H2O + H+ + 2,3,4,5-Tetrahydrodipicolinate | cytosol | - | - | -

Genes: Bacillus_pseudomycoides_219298__.RAST.CDS.1173, Bacillus_pseudomycoides_219298__.RAST.CDS.1142, Bacillus_pseudomycoides_219298__.RAST.CDS.4126, Bacillus_pseudomycoides_219298__.RAST.CDS.2097, Bacillus_pseudomycoides_219298__.RAST.CDS.4959, Bacillus_pseudomycoides_219298__.RAST.CDS.1118